A KEGG organism pathway
Organism: Sphingomonas lutea (Prokaryotes > Bacteria > Alphaproteobacteria > Sphingomonas)
Projected from a reference pathway through KEGG orthologs, so not all of it need apply to this organism.
Only part of this genome's gene assignments is listed here.

Reaction sequence 1 (genes listed for only part of it)
1) Tetrahydrofolate <=> 5,10-Methylenetetrahydrofolate. 5,10-Methylenetetrahydrofolate + Glycine + H2O <=> Tetrahydrofolate + L-Serine (R00945, EC 2.1.2.1). Catalysed by glycine hydroxymethyltransferase: H9L13_09140.
2) 5,10-Methylenetetrahydrofolate <=> 5,10-Methenyltetrahydrofolate. 5,10-Methylenetetrahydrofolate + NADP+ <=> 5,10-Methenyltetrahydrofolate + NADPH (R01220, EC 1.5.1.5). Catalysed by methylenetetrahydrofolate dehydrogenase (NADP+) / methenyltetrahydrofolate cyclohydrolase: folD (H9L13_00920).
3) 5,10-Methenyltetrahydrofolate <=> 10-Formyltetrahydrofolate. 5,10-Methenyltetrahydrofolate + H2O <=> 10-Formyltetrahydrofolate + H+ (R01655, EC 3.5.4.9). Catalysed by methylenetetrahydrofolate dehydrogenase (NADP+) / methenyltetrahydrofolate cyclohydrolase: folD.
4) 10-Formyltetrahydrofolate <=> Tetrahydrofolate. Reaction R00943.

Reaction sequence 2 (genes listed for only part of it)
1) L-Methionine => S-Adenosyl-L-methionine. Orthophosphate + Diphosphate + S-Adenosyl-L-methionine <=> ATP + L-Methionine + H2O (R00177, EC 2.5.1.6). Catalysed by S-adenosylmethionine synthetase: H9L13_10750.
2) S-Adenosyl-L-methionine => S-Adenosyl-L-homocysteine. Reaction R04858.
3) S-Adenosyl-L-homocysteine => L-Homocysteine. S-Adenosyl-L-homocysteine + H2O <=> Adenosine + L-Homocysteine (R00192, EC 3.13.2.1). Catalysed by adenosylhomocysteinase: H9L13_07370.
4) L-Serine + L-Homocysteine => L-Cystathionine. Reaction R01290.

Further reactions
5-Methyltetrahydrofolate <=> Tetrahydrofolate. 5-Methyltetrahydrofolate + L-Homocysteine <=> Tetrahydrofolate + L-Methionine (R00946, EC 2.1.1.13). Catalysed by 5-methyltetrahydrofolate--homocysteine methyltransferase: metH (H9L13_11760), H9L13_11765.
Tetrahydrofolate <=> 5,10-Methylenetetrahydrofolate. [Protein]-S8-aminomethyldihydrolipoyllysine + Tetrahydrofolate <=> Dihydrolipoylprotein + 5,10-Methylenetetrahydrofolate + Ammonia (R04125, EC 2.1.2.10). Catalysed by glycine cleavage system T protein (aminomethyltransferase): gcvT (H9L13_06350).
5,10-Methylenetetrahydrofolate <=> Dihydrofolate. dUMP + 5,10-Methylenetetrahydrofolate <=> Dihydrofolate + dTMP (R02101, EC 2.1.1.45). Catalysed by thymidylate synthase: H9L13_04450.
Dihydrofolate <=> Tetrahydrofolate. Tetrahydrofolate + NAD+ <=> Dihydrofolate + NADH + H+ (R00936, EC 1.5.1.3). Catalysed by dihydrofolate reductase: H9L13_11480.
Dihydrofolate <=> Tetrahydrofolate. Tetrahydrofolate + NADP+ <=> Dihydrofolate + NADPH + H+ (R00939, EC 1.5.1.3). Catalysed by dihydrofolate reductase: H9L13_11480.
5,10-Methylenetetrahydrofolate => 5-Methyltetrahydrofolate. 5-Methyltetrahydrofolate + NAD+ <=> 5,10-Methylenetetrahydrofolate + NADH + H+ (R07168, EC 1.5.1.54). Catalysed by methylenetetrahydrofolate reductase (NADH): metF (H9L13_11770).
5,10-Methenyltetrahydrofolate => Folinic acid. Folinic acid <=> 5,10-Methenyltetrahydrofolate + H2O (R02300, EC 2.1.2.10). Catalysed by glycine cleavage system T protein (aminomethyltransferase): gcvT.
Folinic acid => 5,10-Methenyltetrahydrofolate. ATP + Folinic acid + H+ <=> ADP + Orthophosphate + 5,10-Methenyltetrahydrofolate (R02301, EC 6.3.3.2). Catalysed by 5-formyltetrahydrofolate cyclo-ligase: H9L13_08900.
10-Formyltetrahydrofolate <=> Tetrahydrofolate. 10-Formyltetrahydrofolate + 1-(5'-Phosphoribosyl)-5-amino-4-imidazolecarboxamide <=> Tetrahydrofolate + 1-(5'-Phosphoribosyl)-5-formamido-4-imidazolecarboxamide (R04560, EC 2.1.2.3). Catalysed by phosphoribosylaminoimidazolecarboxamide formyltransferase / IMP cyclohydrolase: purH (H9L13_01325).
Folate => Tetrahydrofolate. Tetrahydrofolate + 2 NAD+ <=> Folate + 2 NADH + 2 H+ (R00937, EC 1.5.1.3). Catalysed by dihydrofolate reductase: H9L13_11480.
Folate => Tetrahydrofolate. Tetrahydrofolate + 2 NADP+ <=> Folate + 2 NADPH + 2 H+ (R00940, EC 1.5.1.3). Catalysed by dihydrofolate reductase: H9L13_11480.
Folate <=> Dihydrofolate. Dihydrofolate + NAD+ <=> Folate + NADH + H+ (R02235, EC 1.5.1.3). Catalysed by dihydrofolate reductase: H9L13_11480.
Folate <=> Dihydrofolate. Dihydrofolate + NADP+ <=> Folate + NADPH + H+ (R02236, EC 1.5.1.3). Catalysed by dihydrofolate reductase: H9L13_11480.

Other genes on the map
gcvPA (H9L13_06365): aminomethyl-transferring glycine dehydrogenase subunit GcvPA [K00282; EC 1.4.4.2]
gcvPB (H9L13_06370): aminomethyl-transferring glycine dehydrogenase subunit GcvPB [K00283; EC 1.4.4.2]
lpdA (H9L13_11670): dihydrolipoyl dehydrogenase [K00382; EC 1.8.1.4]
lpdA (H9L13_11820): dihydrolipoyl dehydrogenase [K00382; EC 1.8.1.4]
gcvH (H9L13_06355): glycine cleavage system H protein [K02437]

Name of this pathway: One carbon pool by folate - Sphingomonas lutea
KEGG pathway slut00670
Class: Metabolism > Metabolism of cofactors and vitamins

Modules complete in this genome
Glycine cleavage system (M00621)
